One subsystem of Path2Models BMID000000142733, a genome-scale metabolic model of Thielavia heterothallica (strain ATCC 42464 / BCRC 31852 / DSM 1799): 1 reaction and 1 gene.
The model assigns no subsystems; reactions are grouped by the KEGG pathway of their KEGG reaction, so a group may be only a fragment of its pathway. Arrows are two-way because the pipeline did not curate directions.

1. delta2-isopentenyl-diphosphate:tRNA isopentenyltransferase, EC 2.5.1.75, 2.5.1.8
   Dimethylallyl diphosphate + polynucleotide <-> diphosphate(3-) + tRNA containing 6-isopentenyladenosine  (intracellular)
   Genes: MYCTH_2301650

Subsystem: Zeatin biosynthesis